Organism: Buchnera aphidicola (Nipponaphis monzeni). Proteins placed by automatic annotation (unreviewed entries).

Sub-pathway: chorismate from D-erythrose 4-phosphate and phosphoenolpyruvate
Step 1 of 7: 3-deoxy-7-phosphoheptulonate synthase (EC 2.5.1.54). Genes: aroH (BUCNMO_098, A0A455T9X0)
  D-erythrose 4-phosphate + phosphoenolpyruvate + H2O = 7-phospho-2-dehydro-3-deoxy-D-arabino-heptonate + phosphate [RHEA:14717]
Step 2 of 7: 3-dehydroquinate synthase (EC 4.2.3.4). Genes: aroB (BUCNMO_410, A0A455TAQ4)
  7-phospho-2-dehydro-3-deoxy-D-arabino-heptonate = 3-dehydroquinate + phosphate [RHEA:21968]
Step 3 of 7: 3-dehydroquinate dehydratase (EC 4.2.1.10). Genes: aroD (BUCNMO_313, A0A455TAD4)
  3-dehydroquinate = 3-dehydroshikimate + H2O [RHEA:21096]
Step 4 of 7: shikimate dehydrogenase (NADP(+)) (EC 1.1.1.25). Genes: aroE (BUCNMO_370, A0A455TAM2)
  shikimate + NADP(+) = 3-dehydroshikimate + NADPH + H(+) [RHEA:17737]
Step 5 of 7: shikimate kinase (EC 2.7.1.71). Genes: aroK (BUCNMO_411, A0A455TAS3)
  shikimate + ATP = 3-phosphoshikimate + ADP + H(+) [RHEA:13121]
Step 6 of 7: 3-phosphoshikimate 1-carboxyvinyltransferase (EC 2.5.1.19). Genes: aroA (BUCNMO_246, A0A455TA87)
  3-phosphoshikimate + phosphoenolpyruvate = 5-O-(1-carboxyvinyl)-3-phosphoshikimate + phosphate [RHEA:21256]
Step 7 of 7: chorismate synthase (EC 4.2.3.5). Genes: aroC (BUCNMO_076, A0A455T9W9)
  5-O-(1-carboxyvinyl)-3-phosphoshikimate = chorismate + phosphate [RHEA:21020]

Pathway: chorismate biosynthesis (metabolic intermediate biosynthesis) in Buchnera aphidicola (Nipponaphis monzeni).
